Chorismate biosynthesis in Maridesulfovibrio salexigens DSM 2638

Class: Metabolic intermediate biosynthesis. Proteins placed by automatic annotation (unreviewed entries).

Sub-pathway: chorismate from D-erythrose 4-phosphate and phosphoenolpyruvate
Step 2 of 7: 3-dehydroquinate synthase (EC 4.2.3.4). Genes: aroB (Desal_0807, C6BZ49)
  7-phospho-2-dehydro-3-deoxy-D-arabino-heptonate = 3-dehydroquinate + phosphate [RHEA:21968]
Step 3 of 7: 3-dehydroquinate dehydratase (EC 4.2.1.10). Genes: aroQ (Desal_1894, C6BUE6)
  3-dehydroquinate = 3-dehydroshikimate + H2O [RHEA:21096]
Step 5 of 7: shikimate kinase (EC 2.7.1.71). Genes: aroK (Desal_0636, C6BYB1), aroK (Desal_1055, C6C0I5)
  shikimate + ATP = 3-phosphoshikimate + ADP + H(+) [RHEA:13121]
Step 6 of 7: 3-phosphoshikimate 1-carboxyvinyltransferase (EC 2.5.1.19). Genes: aroA (Desal_3062, C6C1D9)
  3-phosphoshikimate + phosphoenolpyruvate = 5-O-(1-carboxyvinyl)-3-phosphoshikimate + phosphate [RHEA:21256]
